Zcchc2
Organism: Mus musculus (translated from human by orthology)
Evidence: text mining, prediction, high-throughput screens or automatic expansion of pathway diagrams; not curated as such by hand
Identifier: Q69ZB8
Protein name: Zinc finger CCHC domain-containing protein 2

Text-mined or predicted regulation:
E2f4 (Transcription factor E2F4) regulates transcription of Zcchc2 [HTRIdb, PAZAR, DoRothEA confidence D; PMID 17531812]
Transcription factors without a cited paper, each regulates transcription of Zcchc2: Arid2, Kmt2a [ARACNe-GTEx, ReMap, DoRothEA confidence C]; Arid3a, Brf2, Creb1, Crem, Erg, Etv4, Fli1, Foxp2, Hmgn3, Hnf4g, Klf1, Mxi1, Nfe2, Nrf1, Sp1, Sp4, Tbp, Tfdp1, Yy1 [ReMap, DoRothEA confidence D]; Cebpa, Ctcf, Esr1, Ets1, Fos, Foxa1, Gata2, Gata3, Mitf, Spi1, Tfap2c [PAZAR, DoRothEA confidence D]; E2f6 [JASPAR, ReMap, DoRothEA confidence C]; Egr1, Hnf4a, Stat1, Tp53 [PAZAR, ReMap, DoRothEA confidence B]; Maff, Mafk [ENCODE-proximal]